KEGG_LEUCYL-TRNA_SYNTHETASE
Populus trichocarpa, PlantGSEA

leucyl-tRNA synthetase

Genes (2):
Potri.011G009600, Potri.004G226700
